Pathway: Fructose and mannose metabolism - Fusobacterium periodonticum
KEGG pathway fpei00051
Organism: Fusobacterium periodonticum (Prokaryotes > Bacteria > Fusobacteriota > Fusobacterium)
The steps and any description are KEGG's general ones. This genome's genes are matched to them by orthology.
Class: Metabolism > Carbohydrate metabolism

## Reactions
D-Fructose 6-phosphate => D-Fructose 1,6-bisphosphate. ATP + D-Fructose 6-phosphate <=> ADP + D-Fructose 1,6-bisphosphate (R00756, EC 2.7.1.11). Catalysed by 6-phosphofructokinase 1: pfkA (C4N17_02260).
D-Fructose 1,6-bisphosphate => D-Fructose 6-phosphate. D-Fructose 1,6-bisphosphate + H2O <=> D-Fructose 6-phosphate + Orthophosphate (R00762, EC 3.1.3.11). Catalysed by fructose-1,6-bisphosphatase II: glpX (C4N17_04555); fructose-1,6-bisphosphatase III: C4N17_00760.
D-Fructose 1,6-bisphosphate <=> D-Glyceraldehyde 3-phosphate. D-Fructose 1,6-bisphosphate <=> Glycerone phosphate + D-Glyceraldehyde 3-phosphate (R01068, EC 4.1.2.13). Catalysed by fructose-bisphosphate aldolase, class I: C4N17_01975.
D-Glyceraldehyde 3-phosphate <=> Glycerone phosphate (R01015, EC 5.3.1.1). Catalysed by triosephosphate isomerase (TIM): C4N17_09285.
D-Fructose 1-phosphate <=> Glycerone phosphate + D-Glyceraldehyde (R02568, EC 4.1.2.13). Catalysed by fructose-bisphosphate aldolase, class I: C4N17_01975.
D-Fructose 1-phosphate => D-Fructose 1,6-bisphosphate. ATP + D-Fructose 1-phosphate <=> ADP + D-Fructose 1,6-bisphosphate (R13203, EC 2.7.1.56). Catalysed by 1-phosphofructokinase: pfkB (C4N17_01830).
D-Fructose => D-Fructose 1-phosphate. Protein N(pi)-phospho-L-histidine + D-Fructose <=> Protein histidine + D-Fructose 1-phosphate (R03232, EC 2.7.1.202). Catalysed by fructose PTS system EIIBC or EIIC component: C4N17_01835.
D-Allose 6-phosphate <=> D-Allulose 6-phosphate (R09030, EC 5.3.1.6). Catalysed by ribose 5-phosphate isomerase B: rpiB (C4N17_00520).
